LPS core biosynthesis in Parvibaculum lavamentivorans DS-1

Class: Bacterial outer membrane biogenesis. Proteins placed by automatic annotation (unreviewed entries).

Member: lipid IVA 3-deoxy-D-manno-octulosonic acid transferase (EC 2.4.99.12). Genes: Plav_0625 (A7HQR5)
  lipid IVA (E. coli) + CMP-3-deoxy-beta-D-manno-octulosonate = alpha-Kdo-(2->6)-lipid IVA (E. coli) + CMP + H(+) [RHEA:28066]
